D-glycero-D-manno-heptose 7-phosphate biosynthesis in Citrobacter koseri ATCC BAA-895

Class: Carbohydrate biosynthesis. Proteins placed by automatic annotation (unreviewed entries).

Sub-pathway: D-glycero-alpha-D-manno-heptose 7-phosphate and D-glycero-beta-D-manno-heptose 7-phosphate from sedoheptulose 7-phosphate
Step 1 of 1: D-sedoheptulose-7-phosphate isomerase (EC 5.3.1.28). Genes: gmhA (CKO_02963, A8AKQ5)
  2 D-sedoheptulose 7-phosphate = D-glycero-alpha-D-manno-heptose 7-phosphate + D-glycero-beta-D-manno-heptose 7-phosphate [RHEA:27489]
